Organism: Ananas comosus
Source: MapMan bin assignment (PLAZA 5.0)

Genes assigned to this bin (1):
- Aco000575

MapMan bin: Lipid metabolism > glycerolipid biosynthesis > phosphatidate > plastidial phosphatidate biosynthesis > dihydroxyacetone phosphate reductase (SFD1)
Identifier: 5.2.1.1.1
Parent bin: Lipid metabolism > glycerolipid biosynthesis > phosphatidate > plastidial phosphatidate biosynthesis
